L-proline degradation into L-glutamate in Paracoccus halophilus

Class: Amino-acid degradation. Proteins placed by automatic annotation (unreviewed entries).

Sub-pathway: L-glutamate from L-proline
Step 2 of 2: L-glutamate gamma-semialdehyde dehydrogenase (EC 1.2.1.88); proline dehydrogenase (EC 1.5.5.2). Genes: IT41_11995 (A0A099F0T4)
  L-glutamate 5-semialdehyde + NAD(+) + H2O = L-glutamate + NADH + 2 H(+) [RHEA:30235]
  L-proline + a quinone = (S)-1-pyrroline-5-carboxylate + a quinol + H(+) [RHEA:23784]
